Organism: Hippocampus comes. Proteins placed by automatic annotation (unreviewed entries).

Sub-pathway: GMP from XMP (L-Gln route)
Step 1 of 1: GMP synthase (glutamine-hydrolyzing) (EC 6.3.5.2). Genes: ENSHCOG00000011768.1 (A0A3Q2YWQ0)
  XMP + L-glutamine + ATP + H2O = GMP + L-glutamate + AMP + diphosphate + 2 H(+) [RHEA:11680]

Pathway: GMP biosynthesis (purine metabolism) in Hippocampus comes.
